A KEGG organism pathway
Organism: Methylocaldum marinum (Prokaryotes > Bacteria > other Gammaproteobacteria > Methylocaldum)
The steps and any description are KEGG's general ones. This genome's genes are matched to them by orthology.

## Reactions
- 2,4-Diamino-6-nitrotoluene <=> 2,4-Diamino-6-hydroxylaminotoluene (R08034, EC 1.12.99.6). Catalysed by hydrogenase large subunit: sS8_0865; hydrogenase small subunit: sS8_0864; uptake hydrogenase large subunit: sS8_0874.

This pathway is Nitrotoluene degradation - Methylocaldum marinum.
KEGG pathway mmai00633
Class: Metabolism > Xenobiotics biodegradation and metabolism
